Organism: Mus musculus (translated from human by orthology)

Regulation collected from pathway and interaction resources:
Ar (Androgen receptor) regulates transcription of [this gene product] [HTRIdb; PMID 20610535]

Target: Art3
Identifier: Q8R2G4
Protein name: Ecto-ADP-ribosyltransferase 3